# Other glycan degradation - Streptomyces galilaeus
KEGG pathway sgal00511
Organism: Streptomyces galilaeus (Prokaryotes > Bacteria > Actinomycetota > Streptomyces)
Projected from a reference pathway through KEGG orthologs, so not all of it need apply to this organism.
Class: Metabolism > Glycan biosynthesis and metabolism

## Genes
  CP966_28765: DUF4981 domain-containing protein [K01190; EC 3.2.1.23]
  CP966_29600: DUF4981 domain-containing protein [K01190; EC 3.2.1.23]
  CP966_30600: DUF4981 domain-containing protein [K01190; EC 3.2.1.23]
  CP966_32715: DUF4982 domain-containing protein [K01190; EC 3.2.1.23]
  CP966_22670: beta-N-acetylglucosaminidase [K12373; EC 3.2.1.52]
  CP966_14030: beta-N-acetylhexosaminidase [K12373; EC 3.2.1.52]
  CP966_30635: alpha-mannosidase [K01191; EC 3.2.1.24]
  CP966_26535: hypothetical protein [K15923; EC 3.2.1.51]
